Path2Models BMID000000141781: Polycyclic aromatic hydrocarbon degradation
Organism: Burkholderia sp. (strain CCGE1002)
9 reactions and 11 genes.
The model assigns no subsystems; reactions are grouped by the KEGG pathway of their KEGG reaction, so a group may be only a fragment of its pathway. Arrows are two-way because the pipeline did not curate directions.

1. Protocatechuate:oxygen 3,4-oxidoreductase (decyclizing) (MNXR4119_i), EC 1.13.11.3
   2 H(+) + 3-carboxy-cis,cis-muconate(3-) ⇌ 3,4-dihydroxybenzoate + dioxygen  (intracellular)
   Genes: BC1002_5288 or BC1002_5289 or MetaCyc_GJ7J_5371_MONOMER or MetaCyc_GJ7J_5370_MONOMER

2. Protocatechuate:oxygen 4,5-oxidoreductase (decyclizing) (MNXR56771_i), EC 1.13.11.8
   H(+) + 4-Carboxy-2-hydroxymuconate semialdehyde ⇌ 3,4-dihydroxybenzoate + dioxygen  (intracellular)
   Genes: BC1002_4345 or BC1002_4346

3. salicylate,NADH:oxygen oxidoreductase (1-hydroxylating, decarboxylating) (MNXR7212_i), EC 1.14.13.1
   2 H(+) + NADH(2-) + salicylate + dioxygen ⇌ CO(2) + catechol + H2O + NAD(+)  (intracellular)
   Genes: BC1002_4935

4. 1-hydroxy-2-naphthoate,NADH:oxygen oxidoreductase (2-hydroxylating, decarboxylating) (MNXR16236_i), EC 1.14.13.1, 1.14.13.135
   2 H(+) + NADH(2-) + 1-hydroxy-2-naphthoate + dioxygen ⇌ CO(2) + H2O + NAD(+) + naphthalene-1,2-diol  (intracellular)
   Genes: BC1002_4935

5. phenanthrene 9,10-monooxygenase (MNXR16241_i), EC 1.14.13.-
   H2O + 9,10-epoxy-9,10-dihydrophenanthrene + NAD(+) ⇌ H(+) + NADH(2-) + phenanthrene + dioxygen  (intracellular)
   Genes: BC1002_5882

6. R05655 (MNXR16243_i), EC 1.14.13.-
   H2O + 1-phenanthrol + NAD(+) ⇌ H(+) + NADH(2-) + phenanthrene + dioxygen  (intracellular)
   Genes: BC1002_5882

7. phenanthrene 1,2-monooxygenase (MNXR16242_i), EC 1.14.13.-
   H2O + 1,2-epoxy-1,2-dihydrophenanthrene + NAD(+) ⇌ H(+) + NADH(2-) + phenanthrene + dioxygen  (intracellular)
   Genes: BC1002_5882

8. Phthalate,NADH:oxygen oxidoreductase (4,5-hydroxylating) (MNXR7513_i), EC 1.14.12.7
   H(+) + NADH(2-) + phthalate(2-) + dioxygen ⇌ cis-4,5-dihydroxycyclohexa-2,6-diene-1,2-dicarboxylate(2-) + NAD(+)  (intracellular)
   Genes: MetaCyc_GJ7J_3362_MONOMER or MetaCyc_GJ7J_3667_MONOMER

9. R07687 (MNXR60478_i), EC 1.14.-.-
   2 H(+) + dioxygen + acene + 2 e(-) ⇌ Anthracene-9,10-dihydrodiol  (intracellular)
   Genes: BC1002_1423

Genes: BC1002_5288, BC1002_5289, MetaCyc_GJ7J_5371_MONOMER, MetaCyc_GJ7J_5370_MONOMER, BC1002_4345, BC1002_4346, BC1002_4935, BC1002_5882, BC1002_1423, MetaCyc_GJ7J_3362_MONOMER, MetaCyc_GJ7J_3667_MONOMER